7,8-dihydroneopterin triphosphate biosynthesis in Spirosoma rhododendri

Class: Cofactor biosynthesis. Proteins placed by automatic annotation (unreviewed entries).

Sub-pathway: 7,8-dihydroneopterin triphosphate from GTP
Step 1 of 1: GTP cyclohydrolase I (EC 3.5.4.16). Genes: folE (HH216_18020, A0A7L5DNX2)
  GTP + H2O = 7,8-dihydroneopterin 3'-triphosphate + formate + H(+) [RHEA:17473]
